Protein modification > phosphorylation > protein kinase (ULK)
Zostera marina, MapMan bin assignment (PLAZA 5.0)

Identifier: 18.4.17
Parent bin: Protein modification > phosphorylation

Genes assigned to this bin (3):
- Zosma01g20210
- Zosma01g41160
- Zosma05g27660
